PpGpp biosynthesis in Rhodococcus erythropolis PR4

Class: Purine metabolism. Proteins placed by automatic annotation (unreviewed entries).

Sub-pathway: ppGpp from GTP
Step 1 of 2: GTP diphosphokinase (EC 2.7.6.5). Genes: relA (RER_29310, C0ZZ54)
  GTP + ATP = guanosine 3'-diphosphate 5'-triphosphate + AMP [RHEA:22088]
